# O-Antigen nucleotide sugar biosynthesis - Streptomyces bingchenggensis
KEGG pathway sbh00541
Organism: Streptomyces bingchenggensis (Prokaryotes > Bacteria > Actinomycetota > Streptomyces)
The steps and any description are KEGG's general ones. This genome's genes are matched to them by orthology.
Class: Metabolism > Glycan biosynthesis and metabolism

The O-antigen is a repetitive glycan polymer with a repeat unit of two to six sugar residues, and comprises the outermost and immunogenic domain of the lipopolysaccharide (map00540). Most of the sugar residues are derived from nucleotide sugars and the genes for their biosynthesis seem to be well conserved among Gram-negative bacterial species. They include UDP-sugars synthesized from Glc-1P via UDP-Glc or from GlcNAc-1P via UDP-GlcNAc, GDP-sugars synthesized from Fru-6P via GDP-Man, and dTDP-sugars and CDP-sugars synthesized from Glc-1P via dTDP-Glc and CDP-Glc, respectively. CMP-sugars are also synthesized from UDP-GlcNAc. The O-antigen nucleotide sugar biosynthesis genes often form gene clusters with glycosyltransferase genes and other processing genes such as for translocation and polymerization.

[dTDP-L-Rha biosynthesis, Glc-1P => dTDP-L-Rha (module M00793, complete in this genome)]
(1) D-Glucose 1-phosphate => dTDP-glucose. dTTP + D-Glucose 1-phosphate <=> Diphosphate + dTDP-glucose (R02328, EC 2.7.7.24). Catalysed by glucose-1-phosphate thymidylyltransferase: SBI_06864, nanG1 (SBI_08408), SBI_09444.
(2) dTDP-glucose => dTDP-4-oxo-6-deoxy-D-glucose. dTDP-glucose <=> dTDP-4-oxo-6-deoxy-D-glucose + H2O (R06513, EC 4.2.1.46). Catalysed by dTDP-glucose 4,6-dehydratase: SBI_06865, nanG2 (SBI_08409), SBI_09445.
(3) dTDP-4-oxo-6-deoxy-D-glucose <=> dTDP-4-dehydro-beta-L-rhamnose (R06514, EC 5.1.3.13). Catalysed by dTDP-4-dehydrorhamnose 3,5-epimerase: SBI_09443, SBI_09561.
(4) dTDP-4-dehydro-beta-L-rhamnose => dTDP-L-rhamnose. dTDP-L-rhamnose + NADP+ <=> dTDP-4-dehydro-beta-L-rhamnose + NADPH + H+ (R02777, EC 1.1.1.133). Catalysed by dTDP-4-dehydrorhamnose reductase: SBI_09447, SBI_09359.

[GDP-D-Rha4NFormyl biosynthesis, GDP-Man => GDP-D-Rha4N => GDP-D-Rha4NFormyl (module M01034, partly present)]
(1) GDP-mannose => GDP-4-dehydro-6-deoxy-D-mannose. GDP-mannose <=> GDP-4-dehydro-6-deoxy-D-mannose + H2O (R00888, EC 4.2.1.47). Catalysed by GDPmannose 4,6-dehydratase: SBI_00657.
(2) GDP-4-dehydro-6-deoxy-D-mannose => GDP-4-amino-4,6-dideoxy-alpha-D-mannose. GDP-4-amino-4,6-dideoxy-alpha-D-mannose + 2-Oxoglutarate <=> GDP-4-dehydro-6-deoxy-D-mannose + L-Glutamate (R10460, EC 2.6.1.102). Catalysed by perosamine synthetase: SBI_01977.
(3) GDP-4-amino-4,6-dideoxy-alpha-D-mannose => GDP-N-formyl-alpha-D-perosamine. Reaction R12790. No gene is listed for this step.

[Further reactions]
  UDP-glucose => UDP-glucuronate. UDP-glucose + H2O + 2 NAD+ <=> UDP-glucuronate + 2 NADH + 2 H+ (R00286, EC 1.1.1.22). Catalysed by UDPglucose 6-dehydrogenase: SBI_04511.
  N-Acetyl-D-mannosamine 6-phosphate <=> N-Acetylneuraminate 9-phosphate. N-Acetylneuraminate 9-phosphate + Orthophosphate <=> N-Acetyl-D-mannosamine 6-phosphate + Phosphoenolpyruvate + H2O (R04435, EC 2.5.1.56). Catalysed by N-acetylneuraminate synthase: SBI_04660.
  D-Glucose 1-phosphate <=> CDP-glucose. CTP + D-Glucose 1-phosphate <=> Diphosphate + CDP-glucose (R00956, EC 2.7.7.33). Catalysed by glucose-1-phosphate cytidylyltransferase: SBI_09554.
  UDP-N-acetyl-alpha-D-glucosamine => UDP-N-acetyl-2-amino-2-deoxy-D-glucuronate. UDP-N-acetyl-alpha-D-glucosamine + 2 NAD+ + H2O <=> UDP-N-acetyl-2-amino-2-deoxy-D-glucuronate + 2 NADH + 2 H+ (R00421, EC 1.1.1.136). Catalysed by UDP-N-acetyl-D-glucosamine dehydrogenase: SBI_04910, SBI_06275.
  N-Acetyl-D-mannosamine => N-Acetylneuraminate. N-Acetylneuraminate + Orthophosphate <=> N-Acetyl-D-mannosamine + Phosphoenolpyruvate + H2O (R01804, EC 2.5.1.56). Catalysed by N-acetylneuraminate synthase: SBI_04660.
  D-Glucose 1-phosphate <=> UDP-glucose. UTP + D-Glucose 1-phosphate <=> Diphosphate + UDP-glucose (R00289, EC 2.7.7.9). Catalysed by UTP--glucose-1-phosphate uridylyltransferase: SBI_02681, gtaB (SBI_06486).
  N-Acetyl-alpha-D-glucosamine 1-phosphate => UDP-N-acetyl-alpha-D-glucosamine. UTP + N-Acetyl-alpha-D-glucosamine 1-phosphate <=> Diphosphate + UDP-N-acetyl-alpha-D-glucosamine (R00416, EC 2.7.7.23). Catalysed by bifunctional UDP-N-acetylglucosamine pyrophosphorylase / glucosamine-1-phosphate N-acetyltransferase: glmU (SBI_04346).

[Other genes on the map]
  SBI_02621: putative UDP-glucose 4-epimerase [K01784; EC 5.1.3.2]
  SBI_04361: UDP-glucose 4-epimerase [K01784; EC 5.1.3.2]
  SBI_06002: NAD-dependent epimerase/dehydratase [K01784; EC 5.1.3.2]
  SBI_05846: mannose-6-phosphate isomerase, type II [K01809; EC 5.3.1.8]
  SBI_04455: mannose-6-phosphate isomerase [K01809; EC 5.3.1.8]
  SBI_04619: phosphomannomutase [K01840; EC 5.4.2.8]
  manB (SBI_04458): phosphomannomutase/phosphoglucomutase [K01840; EC 5.4.2.8]

[Compounds on the reference map, across all species]
UDP-glucose; UDP-N-acetyl-alpha-D-glucosamine; UDP-alpha-D-galactose; D-Fructose 6-phosphate; GDP-mannose; D-Glucose 1-phosphate; CMP-N-acetylneuraminate; UDP-glucuronate; UDP-N-acetyl-D-galactosamine; N-Acetylneuraminate; D-Mannose 6-phosphate; GDP-L-fucose; CDP-glucose; UDP-D-galacturonate; D-Mannose 1-phosphate; N-Acetyl-D-mannosamine; dTDP-4-dehydro-beta-L-rhamnose; dTDP-glucose; UDP-N-acetyl-D-mannosamine; CDP-4-dehydro-6-deoxy-D-glucose; GDP-4-dehydro-6-deoxy-D-mannose; CDP-abequose; UDP-L-iduronate; GDP-6-deoxy-D-talose; GDP-6-deoxy-D-mannose; dTDP-6-deoxy-beta-L-talose; dTDP-L-rhamnose; CDP-3,6-dideoxy-D-glucose; CDP-3,6-dideoxy-D-mannose; UDP-alpha-D-galactofuranose; dTDP-4-amino-4,6-dideoxy-D-glucose; CDP-4-dehydro-3,6-dideoxy-D-glucose; dTDP-4-amino-4,6-dideoxy-D-galactose; N-Acetyl-alpha-D-glucosamine 1-phosphate; UDP-N-acetyl-2-amino-2-deoxy-D-glucuronate; UDP-2-acetamido-4-dehydro-2,6-dideoxyglucose; UDP-2-acetamido-4-amino-2,4,6-trideoxy-alpha-D-glucose; dTDP-4-acetamido-4,6-dideoxy-D-glucose; UDP-N-acetyl-D-mannosaminouronate; dTDP-D-fucose; dTDP-4-oxo-6-deoxy-D-glucose; dTDP-3-oxo-6-deoxy-D-glucose; dTDP-3-amino-3,6-dideoxy-D-glucose; UDP-N-acetyl-D-galactosaminuronic acid; CDP-4-dehydro-3,6-dideoxy-D-glucose epimer; CDP-ascarylose; UDP-2,3-diacetamido-2,3-dideoxy-alpha-D-glucuronate; UDP-2,3-diacetamido-2,3-dideoxy-alpha-D-mannuronate; UDP-2-acetamido-2,6-dideoxy-beta-L-arabino-hexos-4-ulose; dTDP-3-amino-3,6-dideoxy-alpha-D-galactopyranose; dTDP-3-dehydro-6-deoxy-alpha-D-galactopyranose; UDP-4-amino-4,6-dideoxy-N-acetyl-beta-L-altrosamine; UDP-2,4-bis(acetamido)-2,4,6-trideoxy-beta-L-altropyranose; 2,4-Bis(acetamido)-2,4,6-trideoxy-beta-L-altropyranose; Pseudaminic acid; CMP-pseudaminic acid; dTDP-3-acetamido-3,6-dideoxy-alpha-D-galactopyranose; UDP-2-acetamido-3-amino-2,3-dideoxy-alpha-D-glucuronate; UDP-2-acetamido-2-deoxy-alpha-D-ribo-hex-3-uluronate; dTDP-4-acetamido-4,6-dideoxy-alpha-D-galactose; GDP-4-dehydro-3,6-dideoxy-alpha-D-mannose; GDP-beta-L-colitose; GDP-4-amino-4,6-dideoxy-alpha-D-mannose; GDP-4-acetamido-4,6-dideoxy-alpha-D-mannose; dTDP-alpha-D-fucofuranose; UDP-2-acetamido-2,6-dideoxy-beta-L-talose; UDP-2-acetamido-2,6-dideoxy-beta-L-lyxo-4-hexulose; UDP-N-acetyl-beta-L-fucosamine; UDP-2-acetamido-2-deoxy-alpha-D-galacturonamide; UDP-2,3-dideoxy-2-acetamido-3-acetamidino-alpha-D-mannuronic acid; UDP-2-acetamido-4-(D-alanylamino)-2,4,6-trideoxy-alpha-D-glucopyranose; UDP-2-acetamido-4-(D-alanylamino)-2,4,6-trideoxy-alpha-D-mannopyranose; 2-Acetamido-4-(D-alanylamino)-2,4,6-trideoxy-D-mannopyranose; 5-N-Acetyl-7-N-(D-alanyl)-legionaminic acid; CMP-5-N-acetyl-7-N-(D-alanyl)-legionaminic acid; UDP-2,4-diacetamido-2,4,6-trideoxy-beta-L-idose; UDP-2,4-diacetamido-2,4,6-trideoxy-beta-L-gulose; 2,4-Diacetamido-2,4,6-trideoxy-beta-L-gulose; 5,7-Diacetamido-3,5,7,9-tetradeoxy-L-glycero-D-galacto-non-2-ulosonic acid; CMP-5,7-diacetamido-3,5,7,9-tetradeoxy-L-glycero-D-galacto-non-2-ulosonic acid; dTDP-3-acetamido-3,6-dideoxy-alpha-D-glucose; UDP-2-acetamido-2,6-dideoxy-beta-L-mannose; UDP-2-acetamido-2,6-dideoxy-beta-L-glucose; UDP-2-acetamido-2,6-dideoxy-alpha-D-galactose; UDP-2-acetamido-2,6-dideoxy-alpha-D-glucose; UDP-2,6-dideoxy-2-acetamidino-beta-L-galactose; UDP-4-amino-4,6-dideoxy-N-acetyl-beta-L-idosamine; GDP-N-formyl-alpha-D-perosamine; UDP-2-acetamido-4-amino-2,4,6-trideoxy-D-galactose; UDP-2-acetamido-2-deoxy-L-altruronic acid

[Modules complete in this genome]
  dTDP-L-Rha biosynthesis, Glc-1P => dTDP-L-Rha (M00793)
  GDP-D-Rha4N biosynthesis, Fru-6P => GDP-D-Rha4N (M01006)

[Related pathways]
  Amino sugar and nucleotide sugar metabolism
